# SNARE interactions in vesicular transport - Oreochromis aureus (blue tilapia)
KEGG pathway oau04130
Organism: Oreochromis aureus (blue tilapia) (Eukaryotes > Animals > Fishes > other Teleostei)
Genes are placed on KEGG's reference pathway by orthology. The organism may not use every step.
Class: Genetic Information Processing > Folding, sorting and degradation

## Interactions and regulation (reference wiring, genes placed by orthology)
vamp1b group (vamp1b, vamp1, vamp2, vamp3) activates the complex of 116318047 [SNAP23] + stx2b group (stx2b, stx1b, stx3a, stx3b, stx4, 116323617 [STX1A], 116316898 [STX1B_2_3]).
vamp4 activates the complex of 116318047 [SNAP23] + stx2b group.
vamp4 activates the complex of stx16 + stx6 + vti1b/vti1a.
ykt6 activates the complex of vti1b/vti1a + stx8 + 116332262 [STX7].
bet1l/bet1 activates the complex of sec22bb + gosr2 + stx5a.
sec22bb activates the complex of bnip1b/bnip1a + use1 + stx18.

## Genes
116323617: syntaxin 1A [K04560]
116316898: syntaxin-2-like [K08486]
stx2b (116322904): syntaxin-2 isoform X1 [K08486]
stx1b (116323293): syntaxin-1B [K08486]
stx3a (116326964): syntaxin-3 [K08486]
stx3b (116331741): syntaxin-3a isoform X1 [K08486]
116310670: syntaxin-11-like [K08487]
116332262: syntaxin-7 isoform X1 [K08488]
stx16 (116329897): syntaxin 16 [K08489]
stx5a (116326907): syntaxin 5 [K08490]
stx17 (116331361): syntaxin 17 [K08491]
stx18 (116326532): syntaxin 18 [K08492]
vti1b (116315245): vesicle transport through interaction with t-SNAREs 1 [K08493]
vti1a (116327481): vesicle transport through interaction with t-SNAREs 1 [K08493]
116317296: Golgi SNAP receptor complex member 1 [K08495]
gosr1 (116331951): Golgi SNAP receptor complex member 1 [K08495]
gosr2 (116312493): Golgi SNAP receptor complex member 2 [K08496]
bnip1b (116319679): protein transport protein SEC20 [K08497]
bnip1a (116324521): protein transport protein SEC20 [K08497]
stx6 (116323250): syntaxin 6 [K08498]
stx8 (116311052): syntaxin 8 [K08501]
bet1l (116317502): blocked early in transport 1 [K08504]
bet1 (116333652): blocked early in transport 1 [K08504]
use1 (116324920): unconventional SNARE in the endoplasmic reticulum protein 1 [K08507]
116318047: synaptosomal-associated protein 23 isoform X1 [K08508]
snap29 (116311020): synaptosomal-associated protein 29 [K08509]
vamp1b (116323824): vesicle-associated membrane protein 1 [K08510]
si:ch73-234b20.5 (116315902): vesicle-associated membrane protein 8 [K08512]
vamp8 (116321096): vesicle-associated membrane protein 8 [K08512]
vamp4 (116331262): vesicle-associated membrane protein 4 [K08513]
vamp5 (116321103): vesicle-associated membrane protein 5 [K08514]
vamp7 (116329395): vesicle-associated membrane protein 7 [K08515]
ykt6 (116311029): synaptobrevin homolog YKT6 [K08516]
sec22bb (116310050): vesicle-trafficking protein SEC22b-B [K08517]
stx4 (116335626): syntaxin-4 [K13502]
vamp1 (116312252): vesicle-associated membrane protein 2 [K13504]
vamp2 (116329153): vesicle-associated membrane protein 2 [K13504]
vamp3 (116326461): vesicle-associated membrane protein 3 [K13505]
